Peptidyl-diphthamide biosynthesis in Aphanomyces euteiches

Class: Protein modification. Proteins placed by automatic annotation (unreviewed entries).

Member: 2-(3-amino-3-carboxypropyl)histidine synthase (EC 2.5.1.108). Genes: Ae201684_000883 (A0A6G0XV85)
  L-histidyl-[translation elongation factor 2] + S-adenosyl-L-methionine = 2-[(3S)-amino-3-carboxypropyl]-L-histidyl-[translation elongation factor 2] + S-methyl-5'-thioadenosine + H(+) [RHEA:36783]
Member: diphthine methyl ester synthase (EC 2.1.1.314). Genes: Ae201684_016357 (A0A6G0WFG2)
  2-[(3S)-amino-3-carboxypropyl]-L-histidyl-[translation elongation factor 2] + 4 S-adenosyl-L-methionine = diphthine methyl ester-[translation elongation factor 2] + 4 S-adenosyl-L-homocysteine + 3 H(+) [RHEA:42652]
Other members. Genes: Ae201684_003516 (A0A6G0XLT2)
